# Mismatch repair - Vibrio ziniensis
KEGG pathway vzi03430
Organism: Vibrio ziniensis (Prokaryotes > Bacteria > other Gammaproteobacteria > Vibrio)
The steps and any description are KEGG's general ones. This genome's genes are matched to them by orthology.
Class: Genetic Information Processing > Replication and repair

DNA mismatch repair (MMR) is a highly conserved biological pathway that plays a key role in maintaining genomic stability. MMR corrects DNA mismatches generated during DNA replication, thereby preventing mutations from becoming permanent in dividing cells. MMR also suppresses homologous recombination and was recently shown to play a role in DNA damage signaling. Defects in MMR are associated with genome-wide instability, predisposition to certain types of cancer including HNPCC, resistance to certain chemotherapeutic agents, and abnormalities in meiosis and sterility in mammalian systems. The Escherichia coli MMR pathway has been extensively studied and is well characterized. In E. coli, the mismatch-activated MutS-MutL-ATP complex licenses MutH to incise the nearest unmethylated GATC sequence. UvrD and an exonuclease generate a gap. This gap is filled by pol III and DNA ligase. The GATC sites are then methylated by Dam. Several human MMR proteins have been identified based on their homology to E. coli MMR proteins. These include human homologs of MutS and MutL. Although E. coli MutS and MutL proteins are homodimers, human MutS and MutL homologs are heterodimers. The role of hemimethylated dGATC sites as a signal for strand discrimination is not conserved from E. coli to human. Human MMR is presumed to be nick-directed in vivo, and is thought to discriminate daughter and template strands using a strand-specific nick.

## Genes
mutS (G5S32_12240): DNA mismatch repair protein MutS [K03555]
mutL (G5S32_13345): DNA mismatch repair endonuclease MutL [K03572]
mutH (G5S32_11595): DNA mismatch repair endonuclease MutH [K03573]
uvrD (G5S32_00420): DNA helicase II [K03657; EC 5.6.2.4]
sbcB (G5S32_06025): exodeoxyribonuclease I [K01141; EC 3.1.11.1]
xseA (G5S32_03390): exodeoxyribonuclease VII large subunit [K03601; EC 3.1.11.6]
xseB (G5S32_03715): exodeoxyribonuclease VII small subunit [K03602; EC 3.1.11.6]
recJ (G5S32_02405): single-stranded-DNA-specific exonuclease RecJ [K07462; EC 3.1.-.-]
ssb (G5S32_05140): single-stranded DNA-binding protein [K03111]
ssb (G5S32_13015): single-stranded DNA-binding protein [K03111]
G5S32_16365: single-stranded DNA-binding protein [K03111]
dnaE (G5S32_11180): DNA polymerase III subunit alpha [K02337; EC 2.7.7.7]
dnaN (G5S32_00010): DNA polymerase III subunit beta [K02338; EC 2.7.7.7]
dnaX (G5S32_10085): DNA polymerase III subunit gamma/tau [K02343; EC 2.7.7.7]
holA (G5S32_03915): DNA polymerase III subunit delta [K02340; EC 2.7.7.7]
holB (G5S32_09835): DNA polymerase III subunit delta' [K02341; EC 2.7.7.7]
G5S32_08120: 3'-5' exonuclease [K02342; EC 2.7.7.7]
dnaQ (G5S32_11125): DNA polymerase III subunit epsilon [K02342; EC 2.7.7.7]
G5S32_13730: 3'-5' exonuclease [K02342; EC 2.7.7.7]
G5S32_18355: 3'-5' exonuclease [K02342; EC 2.7.7.7]
G5S32_19275: DNA polymerase III subunit epsilon [K02342; EC 2.7.7.7]
G5S32_01805: DNA polymerase III subunit chi [K02339; EC 2.7.7.7]
G5S32_11655: DNA polymerase III subunit psi [K02344; EC 2.7.7.7]
ligA (G5S32_03995): NAD-dependent DNA ligase LigA [K01972; EC 6.5.1.2]
G5S32_01215: Dam family site-specific DNA-(adenine-N6)-methyltransferase [K06223; EC 2.1.1.72]
